Organism: Gossypium hirsutum
Source: MapMan bin assignment (PLAZA 5.0)

Genes assigned to this bin (2):
- Gohir.D11G090500
- Gohir.A11G086300

MapMan bin: Protein translocation > chloroplast > thylakoid membrane SRP insertion system > SRP receptor protein (cpFtsY)
Identifier: 23.1.7.4
Parent bin: Protein translocation > chloroplast > thylakoid membrane SRP insertion system
